Cyanoamino acid metabolism - Thermococcus nautili
KEGG pathway tnu00460
Organism: Thermococcus nautili (Prokaryotes > Archaea > Methanobacteriota > Thermococcus)
Projected from a reference pathway through KEGG orthologs, so not all of it need apply to this organism.
Class: Metabolism > Metabolism of other amino acids

## Reactions
- L-Asparagine => L-Aspartate. L-Asparagine + H2O <=> L-Aspartate + Ammonia (R00485, EC 3.5.1.1). Catalysed by L-asparaginase: BD01_2119; L-asparaginase / beta-aspartyl-peptidase: BD01_1273.
- Glycine <=> L-Serine. 5,10-Methylenetetrahydrofolate + Glycine + H2O <=> Tetrahydrofolate + L-Serine (R00945, EC 2.1.2.1). Catalysed by glycine hydroxymethyltransferase: BD01_0608.
